L-methionine biosynthesis via salvage pathway in Puccinia striiformis f. sp. tritici PST-78

Class: Amino-acid biosynthesis. Proteins placed by automatic annotation (unreviewed entries).

Sub-pathway: S-methyl-5-thio-alpha-D-ribose 1-phosphate from S-methyl-5'-thioadenosine (phosphorylase route)
Step 1 of 1: S-methyl-5'-thioadenosine phosphorylase (EC 2.4.2.28). Genes: PSTG_09151 (A0A0L0VE62)
  S-methyl-5'-thioadenosine + phosphate = 5-(methylsulfanyl)-alpha-D-ribose 1-phosphate + adenine [RHEA:11852]

Sub-pathway: L-methionine from S-methyl-5-thio-alpha-D-ribose 1-phosphate
Step 2 of 6: methylthioribulose 1-phosphate dehydratase (EC 4.2.1.109). Genes: MDE1 (PSTG_12369, A0A0L0V5Q3)
  5-(methylsulfanyl)-D-ribulose 1-phosphate = 5-methylsulfanyl-2,3-dioxopentyl phosphate + H2O [RHEA:15549]
Step 5 of 6: acireductone dioxygenase (Fe(2+)-requiring) (EC 1.13.11.54); acireductone dioxygenase (Ni(2+)-requiring) (EC 1.13.11.53). Genes: ADI1 (PSTG_02249, A0A0L0VZR6)
  1,2-dihydroxy-5-(methylsulfanyl)pent-1-en-3-one + O2 = 4-methylsulfanyl-2-oxobutanoate + formate + 2 H(+) [RHEA:24504]
  1,2-dihydroxy-5-(methylsulfanyl)pent-1-en-3-one + O2 = 3-(methylsulfanyl)propanoate + CO + formate + 2 H(+) [RHEA:14161]
